# Protein modification > targeting peptide maturation > mitochondrion > IMP inner mitochondrial membrane signal peptidase heterodimer

Organism: Citrus clementina
Source: MapMan bin assignment (PLAZA 5.0)

Protein modification > targeting peptide maturation > mitochondrion > IMP inner mitochondrial membrane signal peptidase heterodimer > component IMP1 (2):
LOC18049521, LOC18053274

Protein modification > targeting peptide maturation > mitochondrion > IMP inner mitochondrial membrane signal peptidase heterodimer > component IMP2 (2):
LOC18040075 LOC18048861

Identifier: 18.11.2.1
Parent bin: Protein modification > targeting peptide maturation > mitochondrion
Child terms with annotated genes: Protein modification > targeting peptide maturation > mitochondrion > IMP inner mitochondrial membrane signal peptidase heterodimer > component IMP1 (2); Protein modification > targeting peptide maturation > mitochondrion > IMP inner mitochondrial membrane signal peptidase heterodimer > component IMP2 (2)
